Predicted complex ALG12-WDR4
Organism: Homo sapiens
Complex Portal accession: CPX-14218

Components:
WDR4 (tRNA (guanine-N(7)-)-methyltransferase non-catalytic subunit WDR4, UniProt P57081)
ALG12 (Dol-P-Man:Man(7)GlcNAc(2)-PP-Dol alpha-1,6-mannosyltransferase, UniProt Q9BV10)

hu.MAP: huMAP3_12179.1
Evidence: machine learning method evidence used in automatic assertion (ECO:0008004)